One subsystem of EMBL GEMs Chitiniphilus shinanonensis DSM 23277, a genome-scale metabolic model of Chitiniphilus shinanonensis DSM 23277: 8 reactions and 11 genes.
The model file names no subsystems; reactions are grouped by the subsystem or pathway that their identifiers have in BiGG, VMH, KEGG or MetaCyc, so a group may be only a fragment of its pathway.

1. Alanine racemase, EC 5.1.1.1
   L-Alanine <-> D-Alanine  (cytosol)
   Genes: WP_018748479.1

2. D-Amino acid dehydrogenase, EC 1.4.99.1
   D-Alanine + FAD + H2O -> FADH2 + Ammonium + Pyruvate  (cytosol)
   Genes: WP_026262706.1

3. L-alanine transaminase, EC 2.6.1.2
   2-Oxoglutarate + L-Alanine <-> L-Glutamate + Pyruvate  (cytosol)
   Genes: WP_018746995.1 or WP_018748079.1 or WP_018749353.1

4. Aspartate transaminase, EC 2.6.1.1
   2-Oxoglutarate + L-Aspartate <-> L-Glutamate + Oxaloacetate  (cytosol)
   Genes: WP_018746995.1 or WP_018747810.1 or WP_018748957.1

5. Aspartate semialdehyde dehydrogenase  irreversible, EC 1.2.1.11
   4-Phospho-L-aspartate + H+ + NADPH -> L-Aspartate 4-semialdehyde + NADP+ + Phosphate  (cytosol)
   Genes: WP_040430255.1

6. L-asparaginase, EC 3.5.1.38
   L-Asparagine + H2O -> L-Aspartate + Ammonium  (cytosol)
   Genes: WP_018747859.1 or WP_018748166.1

7. L-aspartate oxidase, EC 1.4.3.2
   L-Aspartate + H2O + O2 -> Hydrogen peroxide + Ammonium + Oxaloacetate  (cytosol)
   Genes: WP_018747833.1

8. L-asparaginase, EC 3.5.1.38
   L-Asparagine + H2O -> L-Aspartate + Ammonium  (periplasm)
   Genes: WP_018747859.1 or WP_018748166.1

Genes: WP_018748479.1, WP_018746995.1, WP_018748079.1, WP_018749353.1, WP_040430255.1, WP_018747859.1, WP_018748166.1, WP_018747833.1, WP_018747810.1, WP_018748957.1, WP_026262706.1

Subsystem: Alanine and Aspartate Metabolism